Organism: Maridesulfovibrio ferrireducens. Proteins placed by automatic annotation (unreviewed entries).

Sub-pathway: isopentenyl diphosphate from 1-deoxy-D-xylulose 5-phosphate
Step 1 of 6: 1-deoxy-D-xylulose-5-phosphate reductoisomerase (EC 1.1.1.267). Genes: dxr (SAMN05660337_1357, A0A1G9F2Q0)
  2-C-methyl-D-erythritol 4-phosphate + NADP(+) = 1-deoxy-D-xylulose 5-phosphate + NADPH + H(+) [RHEA:13717]
Step 3 of 6: 4-(cytidine 5'-diphospho)-2-C-methyl-D-erythritol kinase (EC 2.7.1.148). Genes: ispE (SAMN05660337_1589, A0A1G9FKM7)
  4-CDP-2-C-methyl-D-erythritol + ATP = 4-CDP-2-C-methyl-D-erythritol 2-phosphate + ADP + H(+) [RHEA:18437]
Step 4 of 6: 2-C-methyl-D-erythritol 2,4-cyclodiphosphate synthase (EC 4.6.1.12); 2-C-methyl-D-erythritol 4-phosphate cytidylyltransferase (EC 2.7.7.60). Genes: ispDF (SAMN05660337_0956, A0A1G9D8L6)
  4-CDP-2-C-methyl-D-erythritol 2-phosphate = 2-C-methyl-D-erythritol 2,4-cyclic diphosphate + CMP [RHEA:23864]
  2-C-methyl-D-erythritol 4-phosphate + CTP + H(+) = 4-CDP-2-C-methyl-D-erythritol + diphosphate [RHEA:13429]
Step 5 of 6: (E)-4-hydroxy-3-methylbut-2-enyl-diphosphate synthase (flavodoxin) (EC 1.17.7.3). Genes: ispG (SAMN05660337_1846, A0A1G9G5W1)
  (2E)-4-hydroxy-3-methylbut-2-enyl diphosphate + oxidized [flavodoxin] + H2O + 2 H(+) = 2-C-methyl-D-erythritol 2,4-cyclic diphosphate + reduced [flavodoxin] [RHEA:43604]
Step 6 of 6: 4-hydroxy-3-methylbut-2-enyl diphosphate reductase (EC 1.17.7.4). Genes: ispH (SAMN05660337_2920, A0A1G9JRA0)
  dimethylallyl diphosphate + 2 oxidized [2Fe-2S]-[ferredoxin] + H2O = (2E)-4-hydroxy-3-methylbut-2-enyl diphosphate + 2 reduced [2Fe-2S]-[ferredoxin] + 2 H(+) [RHEA:24825]
  isopentenyl diphosphate + 2 oxidized [2Fe-2S]-[ferredoxin] + H2O = (2E)-4-hydroxy-3-methylbut-2-enyl diphosphate + 2 reduced [2Fe-2S]-[ferredoxin] + 2 H(+) [RHEA:24488]

Pathway: isopentenyl diphosphate biosynthesis via DXP pathway (isoprenoid biosynthesis) in Maridesulfovibrio ferrireducens.
